Organism: Triticum aestivum
Source: MapMan bin assignment (PLAZA 5.0)

Genes assigned to this bin (14):
- LOC123138490 (probable histone acetyltransferase HAC-like 1)
- LOC123043259 (probable histone acetyltransferase HAC-like 3)
- LOC123155949 (probable histone acetyltransferase HAC-like 1)
- LOC123132160 (probable histone acetyltransferase HAC-like 1)
- LOC123145744 (probable histone acetyltransferase HAC-like 1)
- LOC123143696 (probable histone acetyltransferase HAC-like 1)
- LOC123148588 (probable histone acetyltransferase HAC-like 1)
- LOC123166967 (probable histone acetyltransferase HAC-like 1)
- LOC123063661 (probable histone acetyltransferase HAC-like 3)
- LOC123136189 (probable histone acetyltransferase HAC-like 1)
- LOC123051125 (probable histone acetyltransferase HAC-like 3)
- LOC123072802 (probable histone acetyltransferase HAC-like 3)
- LOC123187080 (probable histone acetyltransferase HAC-like 3)
- LOC123080968 (probable histone acetyltransferase HAC-like 3)

MapMan bin: Chromatin organisation > post-translational histone modification > histone acetylation > histone acetyltransferase (HAC/HPCAT)
Identifier: 12.3.1.2
Parent bin: Chromatin organisation > post-translational histone modification > histone acetylation
